Organism: Aquitalea palustris. Proteins placed by automatic annotation (unreviewed entries).

Member: lipid IVA 3-deoxy-D-manno-octulosonic acid transferase (EC 2.4.99.12). Genes: EAY64_15725 (A0A454JF82)
  lipid IVA (E. coli) + CMP-3-deoxy-beta-D-manno-octulosonate = alpha-Kdo-(2->6)-lipid IVA (E. coli) + CMP + H(+) [RHEA:28066]

Pathway: LPS core biosynthesis (bacterial outer membrane biogenesis) in Aquitalea palustris.
